1,4-dihydroxy-2-naphthoate biosynthesis in Marinobacter salsuginis

Class: Quinol/quinone metabolism. Proteins placed by automatic annotation (unreviewed entries).

Sub-pathway: 1,4-dihydroxy-2-naphthoate from chorismate
Step 6 of 7: 1,4-dihydroxy-2-naphthoyl-CoA synthase (EC 4.1.3.36). Genes: menB (MS5N3_22480, A0A5M3PPK3)
  2-succinylbenzoyl-CoA + H(+) = 1,4-dihydroxy-2-naphthoyl-CoA + H2O [RHEA:26562]
